Galactose metabolism in Mangrovibacillus cuniculi

Class: Carbohydrate metabolism. Proteins placed by automatic annotation (unreviewed entries).

Member: galactokinase (EC 2.7.1.6). Genes: galK (G8O30_00400, A0A7S8C8V0)
  alpha-D-galactose + ATP = alpha-D-galactose 1-phosphate + ADP + H(+) [RHEA:13553]
Member: UDP-glucose--hexose-1-phosphate uridylyltransferase (EC 2.7.7.12). Genes: galT (G8O30_00370, A0A7S8C966)
  alpha-D-galactose 1-phosphate + UDP-alpha-D-glucose = alpha-D-glucose 1-phosphate + UDP-alpha-D-galactose [RHEA:13989]
Member: UDP-glucose 4-epimerase (EC 5.1.3.2). Genes: galE (G8O30_00365, A0A7S8C8U5), galE (G8O30_12110, A0A7S8CCV6)
  UDP-alpha-D-glucose = UDP-alpha-D-galactose [RHEA:22168]
